LPS lipid A biosynthesis in Sphingomonas kyeonggiensis

Class: Bacterial outer membrane biogenesis. Proteins placed by automatic annotation (unreviewed entries).

Member: glucosamine-1-phosphate N-acetyltransferase (EC 2.3.1.157); UDP-N-acetylglucosamine diphosphorylase (EC 2.7.7.23). Genes: glmU (GGR46_000415, A0A7W6JNZ2), glmU (HNP52_003838, A0A7W7K529)
  alpha-D-glucosamine 1-phosphate + acetyl-CoA = N-acetyl-alpha-D-glucosamine 1-phosphate + CoA + H(+) [RHEA:13725]
  N-acetyl-alpha-D-glucosamine 1-phosphate + UTP + H(+) = UDP-N-acetyl-alpha-D-glucosamine + diphosphate [RHEA:13509]
